# Mucin type O-glycan biosynthesis - Ahaetulla prasina (Asian vine snake)
KEGG pathway apri00512
Organism: Ahaetulla prasina (Asian vine snake) (Eukaryotes > Animals > Reptiles > Squamata)
The steps and any description are KEGG's general ones. This genome's genes are matched to them by orthology.
Class: Metabolism > Glycan biosynthesis and metabolism

[O-glycan biosynthesis, mucin type core (module M00056, partly present)]
1. [Protein]-L-serine + UDP-N-acetyl-D-galactosamine => Tn antigen. UDP-N-acetyl-D-galactosamine + [Protein]-L-serine <=> UDP + Tn antigen (R05907, EC 2.4.1.41). Catalysed by polypeptide N-acetylgalactosaminyltransferase: GALNT9 (131185910), GALNT18 (131186415), GALNT16 (131187527), GALNT17 (131188767), GALNT2 (131190019), GALNT10 (131191376), GALNT14 (131191617), GALNT6 (131193073), GALNT12 (131195453), GALNT11 (131198740), GALNT1 (131198766), GALNT4 (131198938), GALNT8 (131201999), GALNT3 (131202435), GALNT5 (131202861), GALNTL6 (131202864), GALNT7 (131202934), GALNT13 (131202937).
2. Tn antigen => Thomsen-Friedenreich antigen. UDP-D-galactose + Tn antigen <=> UDP + Thomsen-Friedenreich antigen (R05908, EC 2.4.1.122). Catalysed by glycoprotein-N-acetylgalactosamine 3-beta-galactosyltransferase: 131190643, C1GALT1 (131198255); C1GALT1-specific chaperone 1: C1GALT1C1 (131205185).
3. Thomsen-Friedenreich antigen => (Gal)1 (GalNAc)1 (GlcNAc)1 (Ser/Thr)1. UDP-N-acetyl-D-glucosamine + Thomsen-Friedenreich antigen <=> UDP + G00025 (R05912, EC 2.4.1.102). Catalysed by beta-1,3-galactosyl-O-glycosyl-glycoprotein beta-1,6-N-acetylglucosaminyltransferase: GCNT1 (131189895); N-acetylglucosaminyltransferase 3, mucin type: GCNT3 (131184892); beta-1,6-N-acetylglucosaminyltransferase 4: GCNT4 (131191247).
4. From the product of step 1: Tn antigen => (GalNAc)1 (GlcNAc)1 (Ser/Thr)1. Reaction R05909. No gene is listed for this step.
5. (GalNAc)1 (GlcNAc)1 (Ser/Thr)1 => (GalNAc)1 (GlcNAc)2 (Ser/Thr)1. UDP-N-acetyl-D-glucosamine + G00028 <=> UDP + G00029 (R05915, EC 2.4.1.148). Catalysed by N-acetylglucosaminyltransferase 3, mucin type: GCNT3.
6. From the product of step 1: Tn antigen => (GalNAc)1 (GlcNAc)1 (Ser/Thr)1. UDP-N-acetyl-D-glucosamine + Tn antigen <=> UDP + G00031 (R05910, EC 2.4.1.102). Catalysed by beta-1,3-galactosyl-O-glycosyl-glycoprotein beta-1,6-N-acetylglucosaminyltransferase: GCNT1.

[Further reactions]
  Tn antigen => Sialyl-Tn antigen. CMP-N-acetylneuraminate + Tn antigen <=> CMP + Sialyl-Tn antigen (R05911, EC 2.4.3.3). Catalysed by alpha-N-acetylgalactosaminide alpha-2,6-sialyltransferase (sialyltransferase 7A): ST6GALNAC1 (131191755).
  Thomsen-Friedenreich antigen => Sialyl T antigen. CMP-N-acetylneuraminate + Thomsen-Friedenreich antigen <=> CMP + Sialyl T antigen (R05913, EC 2.4.3.4). Catalysed by beta-galactoside alpha-2,3-sialyltransferase (sialyltransferase 4A): ST3GAL1 (131194092); beta-galactoside alpha-2,3-sialyltransferase (sialyltransferase 4B): ST3GAL2 (131184155).
  Sialyl T antigen => (Gal)1 (GalNAc)1 (Neu5Ac)2 (Ser/Thr)1. CMP-N-acetylneuraminate + Sialyl T antigen <=> CMP + G00027 (R05914, EC 2.4.3.3, 2.4.3.7). Catalysed by N-acetylgalactosaminide alpha-2,6-sialyltransferase (sialyltransferase 7D): ST6GALNAC4 (131186087); alpha-N-acetylgalactosaminide alpha-2,6-sialyltransferase (sialyltransferase 7A): ST6GALNAC1; alpha-N-acetylgalactosaminide alpha-2,6-sialyltransferase (sialyltransferase 7B): ST6GALNAC2 (131191756).
  Thomsen-Friedenreich antigen => (Gal)1 (GalNAc)1 (Neu5Ac)1 (Ser/Thr)1. CMP-N-acetylneuraminate + Thomsen-Friedenreich antigen <=> CMP + G10794 (R12704, EC 2.4.3.3). Catalysed by alpha-N-acetylgalactosaminide alpha-2,6-sialyltransferase (sialyltransferase 7A): ST6GALNAC1; alpha-N-acetylgalactosaminide alpha-2,6-sialyltransferase (sialyltransferase 7B): ST6GALNAC2.
  Thomsen-Friedenreich antigen => (Gal)1 (GalNAc)1 (GlcNAc)1 (Ser/Thr)1. UDP-N-acetyl-D-glucosamine + Thomsen-Friedenreich antigen <=> UDP + G13153 (R12705). Catalysed by beta-1,3-N-acetylglucosaminyltransferase 3: B3GNT3 (131188362).
  (GalNAc)1 (GlcNAc)1 (Ser/Thr)1 => (Gal)1 (GalNAc)1 (GlcNAc)1 (Ser/Thr)1. UDP-D-galactose + G00031 <=> UDP + G00032 (R07628, EC 2.4.1.-). Catalysed by beta-1,4-galactosyltransferase 5: B4GALT5 (131195878).
